Glutamine biosynthesis in Chromohalobacter salexigens DSM 3043

Genome GCF_000055785.1 (Gammaproteobacteria); 5 of 6 orthologous groups present.

- GlnA, Glutamine synthetase (COG0174; EC 6.3.1.2): CSAL_RS01220 (WP_011505553.1, 469 aa), CSAL_RS03515 (WP_011505986.1, 453 aa), CSAL_RS03965 (WP_011506080.1, 456 aa), CSAL_RS06010 (WP_043558047.1, 449 aa), CSAL_RS06065 (WP_011506494.1, 455 aa)
  L-glutamate + NH4(+) + ATP = L-glutamine + ADP + phosphate + H(+)
- GltB1, Glutamate synthase domain 1 (COG0067; EC 1.4.1.13): CSAL_RS03170 (WP_011505923.1, 1483 aa)
  2 L-glutamate + NADP(+) = L-glutamine + 2-oxoglutarate + NADPH + H(+)
- GltB2, Glutamate synthase domain 2 (COG0069; EC 1.4.1.13): CSAL_RS03170 (WP_011505923.1, 1483 aa), CSAL_RS06620 (WP_011506604.1, 547 aa)
  2 L-glutamate + NADP(+) = L-glutamine + 2-oxoglutarate + NADPH + H(+)
- GltB3, Glutamate synthase domain 3 (COG0070; EC 1.4.1.13): CSAL_RS03170 (WP_011505923.1, 1483 aa)
  2 L-glutamate + NADP(+) = L-glutamine + 2-oxoglutarate + NADPH + H(+)
- GltD, NADPH-dependent glutamate synthase small chain (COG0493; EC 1.4.1.13): CSAL_RS03175 (WP_011505924.1, 472 aa), CSAL_RS04510 (WP_011506182.1, 670 aa)
  2 L-glutamate + NADP(+) = L-glutamine + 2-oxoglutarate + NADPH + H(+)
Not found in this genome: GdhA (COG0334)
